# Vesicle trafficking > exocytic trafficking > Exocyst complex > component EXO84

Organism: Punica granatum
Source: MapMan bin assignment (PLAZA 5.0)

Genes assigned to this bin (3):
- PGR119G1793
- PGR102G0888
- PGR102G0119

Identifier: 22.5.1.8
Parent bin: Vesicle trafficking > exocytic trafficking > Exocyst complex
